Organism: Anaerobacillus isosaccharinicus NB2006, genome GCF_001866075.3 (Bacilli); 11 of 12 orthologous groups of one pathway present.

- ModA, ABC-type molybdate transport system, periplasmic component (COG0725): AWH56_RS22675 (WP_071318058.1, 257 aa)
- ModB, ABC-type molybdate transport system, permease component (COG4149): AWH56_RS09255 (WP_071315436.1, 226 aa)
- MoaA, GTP 3',8-cyclase MoaA (COG2896; EC 4.1.99.22): AWH56_RS19440 (WP_071318804.1, 340 aa)
- MoaC, Molybdenum cofactor biosynthesis enzyme MoaC (COG0315; EC 4.6.1.17): AWH56_RS09690 (WP_071315846.1, 164 aa)
- MoaE, Molybdopterin synthase catalytic subunit MoaE (COG0314; EC 2.8.1.12): AWH56_RS15455 (WP_071318570.1, 155 aa)
- MoaD, Molybdopterin synthase sulfur carrier subunit MoaD (COG1977; EC 2.8.1.12): AWH56_RS15460 (WP_071318569.1, 77 aa), AWH56_RS25595 (WP_071318428.1, 91 aa)
- MobA, Molybdopterin-guanine dinucleotide biosynthesis protein A (COG0746; EC 2.7.7.77): AWH56_RS13385 (WP_071318231.1, 197 aa)
- MobB, Molybdopterin-guanine dinucleotide biosynthesis adapter protein (COG1763): AWH56_RS15450 (WP_071318571.1, 175 aa)
- ThiF, Molybdopterin biosynthesis adenylyltransferase (COG0476; EC 2.7.7.80): AWH56_RS00065 (WP_071317332.1, 338 aa), AWH56_RS25610 (WP_071318431.1, 344 aa)
- MoeA, Molybdopterin Mo-transferase (COG0303; EC 2.10.1.1): AWH56_RS13390 (WP_071318230.1, 410 aa), AWH56_RS13395 (WP_071318229.1, 641 aa), AWH56_RS15445 (WP_071318572.1, 422 aa)
- MoaB, Molybdopterin adenylyltransferase MoaB/MogA (COG0521; EC 2.7.7.75): AWH56_RS25255 (WP_071316882.1, 173 aa)
Not found in this genome: ModC (COG4148)

Pathway or system: Molybdopterin biosynthesis.
